# Taurine and hypotaurine metabolism - Candidatus Planktophila lacus
KEGG pathway plan00430
Organism: Candidatus Planktophila lacus (Prokaryotes > Bacteria > Actinomycetota > Planktophila)
The steps and any description are KEGG's general ones. This genome's genes are matched to them by orthology.
Class: Metabolism > Metabolism of other amino acids

Reactions:
2-Oxoglutarate + Taurine => L-Glutamate + Sulfoacetaldehyde. Taurine + 2-Oxoglutarate <=> Sulfoacetaldehyde + L-Glutamate (R01684, EC 2.6.1.55). Catalysed by taurine---2-oxoglutarate transaminase: A1s21148_00985.
L-Alanine <=> Pyruvate. L-Alanine + NAD+ + H2O <=> Pyruvate + Ammonia + NADH + H+ (R00396, EC 1.4.1.1). Catalysed by alanine dehydrogenase: A1s21148_03445.
